fatty acid α-oxidation I

Organism: Zea mays Il14H
Source: MaizeGDB_E2P2_Il14H E2P2 pathway table (computationally predicted pathway/genome database)

Identifier: PWY-2501
Synonyms: fatty acid α-oxidation
Pathway class: Fatty Acid Degradation
Evidence in the reference record: experimental
References: PMID 12432929, 10938370, 10455113, 14522973, 12060227

Summary (from the reference record of this pathway):
Although β-oxidation is the major route for fatty acid degradation, fatty acids can also be subject to α- and ω-oxidation. In α-oxidation, a fatty acid is oxidized at the α-position (C-2) to give rise to a 2-hydroperoxy fatty acid. 2-hydroperoxy fatty acids are chemically unstable and are quickly converted to chain-shortened (by one carbon) fatty aldehydes through decarboxylation, or to 2-hydroxy fatty acids. The chain-shortened fatty aldehydes are further oxidized to free fatty acids which can enter the next round of α-oxidation. The conversion of the intermediate 2(R)-hydroperoxy fatty acids to 2(R)-hydroxy fatty acids may be spontaneous or catalyzed by a peroxidase[PMID 12432929]. The 70 kDa subunit of pea α-dioxygenase was shown possess such a peroxidase activity[PMID 10938370]. Similarly, the conversion of the chain-shortened aldehydes to corresponding fatty acids may be spontaneous or catalyzed by a NAD+ oxidoreductase. The 50 kDa subunit of pea α-dioxygenase was shown to have an aldehyde dehydrogenase activity with NAD+. Both polysaturated and unsaturated fatty acids are effective substrates in the pathway. Among the tested ones are laurate, palmitate, stearate, oleate, linoleate, linolenate, and arachidonate. In animal and human, α-oxidation is important to degrade β-methyl branched fatty acids which cannot be degraded through β-oxidation. The physiological role of fatty acid α-oxidation in plants is not clear. It is expected to be involved in chlorophyll/phytol degradation. It has also been suggested that the pathway may be related to seed germination (in the case of pea where α-dioxygenase is induced only during seed germination[PMID 10938370]) and plant response to wounding and plant-pathogen interactions (in the case of tobacco and Arabidopsis where α-dioxygenase is induced upon pathogen attack[PMID 14522973][PMID 12060227]).

Steps:
1. a 2,3,4-saturated fatty acid + dioxygen => a (2R)-2-hydroperoxyfatty acid (EC 1.13.11; RXN-4121)
   no enzyme is linked to this step in the database
   follows step 3
2. a (2R)-2-hydroperoxyfatty acid + H+ => a fatty aldehyde + CO2 + H2O (RXN-4122; spontaneous)
3. a fatty aldehyde + NAD+ + H2O => a fatty acid + NADH + 2 H+ (EC 1.2.1.3; RXN-4142)
   enzyme: aldehyde dehydrogenase (NAD(+)), encoded by Zm00028ab195570, Zm00028ab277980, Zm00028ab339920, Zm00028ab390240
4. a (2R)-2-hydroperoxyfatty acid => a 2(R)-hydroxy fatty acid (RXN-4141)
   no enzyme is linked to this step in the database
   follows step 1

Genes (4): Zm00028ab195570, Zm00028ab277980, Zm00028ab339920, Zm00028ab390240
